# Amino acid metabolism > biosynthesis > aspartate family > aspartate-derived amino acids > methionine > L-homocysteine S-methyltransferase activities > methyl-tetrahydrofolate-dependent methionine synthase

Organism: Lactuca sativa
Source: MapMan bin assignment (PLAZA 5.0)

Genes assigned to this bin (4):
Lsat_1_v5_gn_1_56140 Lsat_1_v5_gn_2_103541 Lsat_1_v5_gn_2_104041 Lsat_1_v5_gn_6_32121

Identifier: 4.1.2.2.6.2.1
Parent bin: Amino acid metabolism > biosynthesis > aspartate family > aspartate-derived amino acids > methionine > L-homocysteine S-methyltransferase activities
